MapMan bin: Protein biosynthesis > ribosome biogenesis > small ribosomal subunit (SSU) > SSU proteome > associated component RACK1
Species: Lotus japonicus
Database: MapMan bin assignment (PLAZA 5.0)
Identifier: 17.1.3.1.33
Parent bin: Protein biosynthesis > ribosome biogenesis > small ribosomal subunit (SSU) > SSU proteome

Genes assigned to this bin (1):
- Lj4g0012771
